Organism: Thermincola carboxydiphila JR. Proteins placed by automatic annotation (unreviewed entries).

Member. Genes: TherJR_1300 (D5XET9)
  C-terminal L-cysteinyl-[HypE protein] + carbamoyl phosphate + ATP + H2O = C-terminal S-carboxamide-L-cysteinyl-[HypE protein] + AMP + phosphate + diphosphate + H(+) [RHEA:55636]

Pathway: [NiFe] hydrogenase maturation (protein modification) in Thermincola carboxydiphila JR.
